# DNA damage response > DNA repair polymerase activities > DNA polymerase zeta heterodimer > processivity subunit REV7

Organism: Elaeis guineensis
Source: MapMan bin assignment (PLAZA 5.0)

Genes assigned to this bin (1):
- p5.00_sc00817_p0001

Identifier: 14.2.6.2
Parent bin: DNA damage response > DNA repair polymerase activities > DNA polymerase zeta heterodimer
